EMBL GEMs Oligella ureolytica DSM 18253: Citric Acid Cycle
Organism: Oligella ureolytica DSM 18253
12 reactions and 19 genes.
The model file names no subsystems; reactions are grouped by the subsystem or pathway that their identifiers have in BiGG, VMH, KEGG or MetaCyc, so a group may be only a fragment of its pathway.

1. Oxoglutarate dehydrogenase (dihydrolipoamide S-succinyltransferase), EC 2.3.1.61
   CoA + S Succinyldihydrolipoamide -> Succinyl-CoA + Dihydrolipoamide  (cytosol)
   Genes: WP_018573286.1

2. Succinyl-CoA synthetase (ADP-forming), EC 6.2.1.5
   ATP + CoA + Succinate <-> ADP + Phosphate + Succinyl-CoA  (cytosol)
   Genes: WP_018574526.1 and WP_018574527.1

3. Fumarase, EC 4.2.1.2
   Fumarate + H2O <-> L-Malate  (cytosol)
   Genes: WP_018573234.1 or WP_018573302.1

4. Malate dehydrogenase, EC 1.1.1.37
   L-Malate + NAD+ <-> H+ + NADH + Oxaloacetate  (cytosol)
   Genes: WP_018574333.1

5. Citrate synthase, EC 2.3.3.3
   Acetyl-CoA + H2O + Oxaloacetate -> Citrate + CoA + H+  (cytosol)
   Genes: WP_018574171.1 or WP_018574326.1

6. Aconitase, EC 4.2.1.3
   Citrate <-> Isocitrate  (cytosol)
   Genes: WP_018574338.1 or WP_018574340.1

7. Aconitase (half-reaction B, Isocitrate hydro-lyase), EC 4.2.1.3
   Cis-Aconitate + H2O <-> Isocitrate  (cytosol)
   Genes: WP_018574338.1 or WP_018574340.1

8. Isocitrate dehydrogenase (NADP), EC 1.1.1.42
   Isocitrate + NADP+ <-> 2-Oxoglutarate + CO2 + NADPH  (cytosol)
   Genes: WP_018573626.1

9. 2-Oxogluterate dehydrogenase, EC 2.3.1.61
   2-Oxoglutarate + CoA + NAD+ -> CO2 + NADH + Succinyl-CoA  (cytosol)
   Genes: (WP_018573285.1 and WP_018573286.1 and WP_018573287.1) or (WP_018573286.1 and WP_018573287.1 and WP_018574919.1)

10. Aconitase (half-reaction A, Citrate hydro-lyase), EC 4.2.1.3
   Citrate <-> Cis-Aconitate + H2O  (cytosol)
   Genes: WP_018574338.1 or WP_018574340.1

11. Citrate lyase, EC 4.1.3.6
   Citrate -> Acetate + Oxaloacetate  (cytosol)
   Genes: WP_018574316.1

12. Succinate dehydrogenase, EC 1.3.5.1
   FADH2 + Fumarate -> FAD + Succinate  (cytosol)
   Genes: WP_018574328.1 and WP_018574329.1 and WP_018574330.1 and WP_018574331.1

Genes: WP_018574338.1, WP_018574340.1, WP_018573286.1, WP_018573285.1, WP_018573287.1, WP_018574919.1, WP_018574316.1, WP_018574171.1, WP_018574326.1, WP_018573234.1, WP_018573302.1, WP_018573626.1, WP_018574333.1, WP_018574328.1, WP_018574329.1, WP_018574330.1, WP_018574331.1, WP_018574526.1, WP_018574527.1